Neuroactive ligand-receptor interaction - Augochlora pura
KEGG pathway apur04080
Organism: Augochlora pura (Eukaryotes > Animals > Insects > Hymenoptera)
Projected from a reference pathway through KEGG orthologs, so not all of it need apply to this organism.
Only part of this genome's gene assignments is listed here.
Class: Environmental Information Processing > Signaling molecules and interaction

Interactions and regulation (reference wiring, genes placed by orthology):
  4-Aminobutanoate activates Grd group (Grd, Rdl, Lcch3, 144472208 [GABRA]).
  Serotonin activates 5-ht1.
  Adenosine activates 144474031 [ADORA2A].

Genes:
  5-ht1 (144478783): 5-hydroxytryptamine receptor 1 [K04153]
  144474031: adenosine receptor A2a [K04266]
  144472208: gamma-aminobutyric acid receptor subunit alpha [K05175]
  Grd (144478387): gamma-aminobutyric acid receptor subunit alpha [K05175]
  Rdl (144468161): gamma-aminobutyric acid receptor subunit beta [K05181]
  Lcch3 (144472377): gamma-aminobutyric acid receptor subunit beta [K05181]
